One subsystem of EMBL GEMs Alicyclobacillus hesperidum DSM 12489, a genome-scale metabolic model of Alicyclobacillus hesperidum DSM 12489: 7 reactions and 2 genes.
The model file names no subsystems; reactions are grouped by the subsystem or pathway that their identifiers have in BiGG, VMH, KEGG or MetaCyc, so a group may be only a fragment of its pathway.

- 3 H2O + Galactomannan(n=4 repeat units mannose, alpha-1,4 man) → D-Galactose + 3 D-Mannose in the cytosol. Hydrolysis of galactomannan, no gene assigned.
- 5 H2O + Galactomannan(n=6 repeat units mannose, alpha-1,4 man) → 2 D-Galactose + 4 D-Mannose in the cytosol. Hydrolysis of galactomannan, no gene assigned.
- 3 H2O + Glucomannan (n=4 repeat units, glc beta-1,4 man) → D-Glucose + 3 D-Mannose in the cytosol. Hydrolysis of glucomannan, encoded by WP_074692617.1 and WP_083341235.1.
- 5 H2O + Glucomannan (n=6 repeat units, glc beta-1,4 man) → 2 D-Glucose + 4 D-Mannose in the cytosol. Hydrolysis of glucomannan, encoded by WP_074692617.1 and WP_083341235.1.
- H2O + Mannotetraose → D-Mannose + Mannotriose (beta-1,4) in the cytosol. Mannase, encoded by WP_074692617.1.
- H2O + Mannotriose (beta-1,4) → D-Mannose + Mannobiose (beta-1,4) in the cytosol. Mannase, encoded by WP_074692617.1.
- H2O + Mannobiose (beta-1,4) → 2 D-Mannose in the cytosol. Mannase, encoded by WP_074692617.1.

Genes: WP_074692617.1, WP_083341235.1

Subsystem: Mannan Metabolism